Phospholipid metabolism in Streptomyces apricus

Class: Lipid metabolism. Proteins placed by automatic annotation (unreviewed entries).

Member: CDP-diacylglycerol--glycerol-3-phosphate 1-phosphatidyltransferase (EC 2.7.8.5). Genes: pgsA (FGF04_34370, A0A5A9ZZ27)
  a CDP-1,2-diacyl-sn-glycerol + sn-glycerol 3-phosphate = a 1,2-diacyl-sn-glycero-3-phospho-(1'-sn-glycero-3'-phosphate) + CMP + H(+) [RHEA:12593]
Other members. Genes: FGF04_07640 (A0A5B0BHL3)
